A KEGG organism pathway
Organism: Pseudomonas kribbensis (Prokaryotes > Bacteria > other Gammaproteobacteria > Pseudomonas)
Derived from the reference map by orthology, which does not show that the pathway is active here.
Only part of this genome's gene assignments is listed here.

[Reactions]
- 2,3-Dihydroxybenzoate => Enterochelin. 6 ATP + 3 2,3-Dihydroxybenzoate + 3 L-Serine <=> Enterochelin + 6 AMP + 6 Diphosphate (R07644, EC 6.3.2.14). Catalysed by enterobactin synthetase component D / holo-[acyl-carrier protein] synthase: DLD99_21270.

Name of this pathway: Biosynthesis of siderophore group nonribosomal peptides - Pseudomonas kribbensis
KEGG pathway pke01053
Class: Metabolism > Metabolism of terpenoids and polyketides
